# Pentose and glucuronate interconversions - Staphylococcus schweitzeri
KEGG pathway ssh00040
Organism: Staphylococcus schweitzeri (Prokaryotes > Bacteria > Bacilli > Staphylococcus)
Projected from a reference pathway through KEGG orthologs, so not all of it need apply to this organism.
Class: Metabolism > Carbohydrate metabolism

[Reactions]
* Xylitol <=> D-Xylulose. Xylitol + NAD+ <=> D-Xylulose + NADH + H+ (R01896, EC 1.1.1.14). Catalysed by L-iditol 2-dehydrogenase: gutB_1 (NCTC13712_00194), gutB_2 (NCTC13712_00196).
* D-Glucose 1-phosphate => UDP-glucose. UTP + D-Glucose 1-phosphate <=> Diphosphate + UDP-glucose (R00289, EC 2.7.7.9). Catalysed by UTP--glucose-1-phosphate uridylyltransferase: gtaB (NCTC13712_02448).
* D-Ribulose 5-phosphate <=> D-Xylulose 5-phosphate (R01529, EC 5.1.3.1). Catalysed by ribulose-phosphate 3-epimerase: rpe (NCTC13712_01167).
* D-Ribitol 5-phosphate <=> D-Ribulose 5-phosphate. D-Ribitol 5-phosphate + NADP+ <=> D-Ribulose 5-phosphate + NADPH + H+ (R01525, EC 1.1.1.405). Catalysed by ribitol-5-phosphate 2-dehydrogenase (NADP+): gutB_3 (NCTC13712_00198), gutB_4 (NCTC13712_00202).
* D-Ribulose <=> D-Ribulose 5-phosphate. ATP + D-Ribulose <=> ADP + D-Ribulose 5-phosphate (R01526, EC 2.7.1.16). Catalysed by L-ribulokinase: araB (NCTC13712_00505).
* L-Ribulose <=> L-Ribulose 5-phosphate. ATP + L-Ribulose <=> ADP + L-Ribulose 5-phosphate (R02439, EC 2.7.1.16). Catalysed by L-ribulokinase: araB.
* D-Ribitol 5-phosphate <=> CDP-ribitol. CTP + D-Ribitol 5-phosphate <=> Diphosphate + CDP-ribitol (R02921, EC 2.7.7.40). Catalysed by D-ribitol-5-phosphate cytidylyltransferase: ispD1 (NCTC13712_00197), ispD2 (NCTC13712_00201).
